BTLA
Organism: Ovis aries

Ligands in cell-cell communication lists:
- VTCN1: listed by ConnectomeDB2025; inferred from the human pair; PMID 12796776